Organism: Halobacillus aidingensis. Proteins placed by automatic annotation (unreviewed entries).

Member: methylisocitrate lyase (EC 4.1.3.30). Genes: SAMN05421677_107155 (A0A1H0LXQ1)
  (2S,3R)-3-hydroxybutane-1,2,3-tricarboxylate = pyruvate + succinate [RHEA:16809]

Pathway: propanoate degradation (organic acid metabolism) in Halobacillus aidingensis.
